Coenzyme A biosynthesis in Desulfobaculum bizertense DSM 18034

Class: Cofactor biosynthesis. Proteins placed by automatic annotation (unreviewed entries).

Sub-pathway: CoA from (R)-pantothenate
Step 1 of 5: pantothenate kinase (EC 2.7.1.33). Genes: coaX (SAMN02745702_00344, A0A1T4VIX8)
  (R)-pantothenate + ATP = (R)-4'-phosphopantothenate + ADP + H(+) [RHEA:16373]
Step 3 of 5: phosphopantothenoylcysteine decarboxylase (EC 4.1.1.36); phosphopantothenate--cysteine ligase (CTP) (EC 6.3.2.5). Genes: coaBC (SAMN02745702_02899, A0A1T4X1L1)
  N-[(R)-4-phosphopantothenoyl]-L-cysteine + H(+) = (R)-4'-phosphopantetheine + CO2 [RHEA:16793]
  (R)-4'-phosphopantothenate + L-cysteine + CTP = N-[(R)-4-phosphopantothenoyl]-L-cysteine + CMP + diphosphate + H(+) [RHEA:19397]
Step 4 of 5: pantetheine-phosphate adenylyltransferase (EC 2.7.7.3). Genes: coaD (SAMN02745702_02700, A0A1T4WVJ3)
  (R)-4'-phosphopantetheine + ATP + H(+) = 3'-dephospho-CoA + diphosphate [RHEA:19801]
Step 5 of 5: dephospho-CoA kinase (EC 2.7.1.24). Genes: coaE (SAMN02745702_00611, A0A1T4VNH5)
  3'-dephospho-CoA + ATP = ADP + CoA + H(+) [RHEA:18245]
